Galactose metabolism in Alistipes shahii ERR2221103
Subsystem of AGORA2 Alistipes shahii ERR2221103, a genome-scale metabolic model of Alistipes shahii ERR2221103, version 2.01. It holds 5 reactions and 15 genes.

reaction | equation | compartment | EC | gene rule | PMID
LACZ: b-galactosidase | H2O + Lactose => D-Galactose + D-glucose | cytosol | 3.2.1.23 | ERR2221103.contigs.RAST.CDS.1472 or ERR2221103.contigs.RAST.CDS.1251 or ERR2221103.contigs.RAST.CDS.2093 or ERR2221103.contigs.RAST.CDS.2953 or ERR2221103.contigs.RAST.CDS.1386 or ERR2221103.contigs.RAST.CDS.1534 or ERR2221103.contigs.RAST.CDS.2090 or ERR2221103.contigs.RAST.CDS.291 or ERR2221103.contigs.RAST.CDS.2094 or ERR2221103.contigs.RAST.CDS.1927 or ERR2221103.contigs.RAST.CDS.726 or ERR2221103.contigs.RAST.CDS.1429 | -
GALK: Galactokinase | ATP + D-Galactose => ADP + D-galactopyranose 1-phosphate + H+ | cytosol | 2.7.1.6 | ERR2221103.contigs.RAST.CDS.1209 | -
UGLT: UDPglucose-Hexose-1-Phosphate Uridylyltransferase | D-galactopyranose 1-phosphate + UDPglucose <=> D-Glucose 1-phosphate + UDP-D-galactose(2-) | cytosol | 2.7.7.12 | - | -
GALU: UTP-Glucose-1-Phosphate Uridylyltransferase | D-Glucose 1-phosphate + H+ + UTP <=> Diphosphate + UDPglucose | cytosol | 2.7.7.9 | - | -
UDPG4E: UDPglucose 4-Epimerase | UDPglucose <=> UDP-D-galactose(2-) | cytosol | 5.1.3.2 | ERR2221103.contigs.RAST.CDS.2055 or ERR2221103.contigs.RAST.CDS.711 | -

Genes: ERR2221103.contigs.RAST.CDS.1209, ERR2221103.contigs.RAST.CDS.1472, ERR2221103.contigs.RAST.CDS.1251, ERR2221103.contigs.RAST.CDS.2093, ERR2221103.contigs.RAST.CDS.2953, ERR2221103.contigs.RAST.CDS.1386, ERR2221103.contigs.RAST.CDS.1534, ERR2221103.contigs.RAST.CDS.2090, ERR2221103.contigs.RAST.CDS.291, ERR2221103.contigs.RAST.CDS.2094, ERR2221103.contigs.RAST.CDS.1927, ERR2221103.contigs.RAST.CDS.726, ERR2221103.contigs.RAST.CDS.1429, ERR2221103.contigs.RAST.CDS.2055, ERR2221103.contigs.RAST.CDS.711